Organism: Petunia axillaris
Source: MapMan bin assignment (PLAZA 5.0)

Genes assigned to this bin (1):
- Peaxi162Scf00040g00018

MapMan bin: Cell cycle organisation > DNA replication > elongation > DNA polymerase epsilon complex > non-catalytic component Dpb4
Identifier: 13.2.3.3.3
Parent bin: Cell cycle organisation > DNA replication > elongation > DNA polymerase epsilon complex
